Organism: Dyadobacter sediminis. Proteins placed by automatic annotation (unreviewed entries).

Sub-pathway: glycine from L-threonine
Step 2 of 2: glycine C-acetyltransferase (EC 2.3.1.29). Genes: kbl (FEM55_18145, A0A5R9K901)
  glycine + acetyl-CoA = (2S)-2-amino-3-oxobutanoate + CoA [RHEA:20736]

Pathway: L-threonine degradation via oxydo-reductase pathway (amino-acid degradation) in Dyadobacter sediminis.
